mRNA Polyadenylation

Organism: Drosophila melanogaster
Source: Reactome R-DME-9770562; GO: co-transcriptional mRNA 3'-end processing, cleavage and polyadenylation pathway (GO:0180010)

Inferred computationally, by protein orthology, from the curated human pathway; names of forms and residue numbers follow that pathway's proteins.

PMID: 25301781, 34998928, 12471261, 11431479, 23306079, 22244330, 11287430, 32527618, 18288197, 24243805, 10669729, 11087630, 31267064, 30139799, 20695905, 19217410, 27647534, 27677860, 37013028

Parent pathway: mRNA 3'-end processing

Steps, following the curated links (steps without a link are placed after those that make their inputs):

1. NUDT21 dimerizes
2 Cpsf5 -> NUDT21 homodimer
Location: nucleoplasm
Where:
  NUDT21 homodimer = complex of 2 Cpsf5
PMID: 20695905, 24814343, 21295486, 36816917, 17098938, 25906188, 29249356
Next: step 2

2. Formation of the CF I complex
NUDT21 homodimer + 2 CPSF6-1 -> CF I
Location: nucleoplasm
Where:
  CF I = complex of NUDT21 homodimer, 2 CPSF6-1
PMID: 8626397, 20695905, 14690600, 9659921, 21295486, 18158581, 15937220, 23187700
Next: step 5

3. Formation of the CPSF complex
CPSF3:Zn2+ + Cpsf160 + WDR33 + Fip1 + Cpsf100 + Clp -> CPSF
Location: nucleoplasm
Where:
  CPSF3:Zn2+ = complex of CPSF3 (Cpsf73), 2 Zn2+
  CPSF = complex of CPSF3:Zn2+, Cpsf160, WDR33, Fip1, Cpsf100, Clp
PMID: 25301781, 14749727, 15037765, 29208711, 29274231, 10669729, 31810758, 29074584, 35177537, 19217410, 31462423, 17128255, 35177536, 30737185
Next: step 5

4. Formation of the CSTF complex
2 su(f) + 2 CstF64 + 2 CstF50 -> CSTF hexamer
Location: nucleoplasm
Where:
  CSTF hexamer = complex of 2 CSTF heterotrimer
  CSTF heterotrimer = complex of su(f), CstF64, CstF50
PMID: 25301781, 23112178, 26700942, 19284619, 28180311, 20541591, 21489638, 25266659, 24149845, 29186539, 23948079, 32816001, 10669729, 19217410, 26395459, 29673127, 20463354, 19887456, 25460602, 7935383, 33224017, 25409906, 18077340, 21080485, 12408968, 17029590, 30257008, 28334977, 39305233, 16467265, 27812195, 24957598
Next: step 5

5. Formation of the core cleavage and polyadenylation complex
CSTF hexamer + CF I + Sym + CPSF -> Core CPA complex
Location: nucleoplasm
Where:
  Core CPA complex = complex of CSTF hexamer, CF I, Sym, CPSF
PMID: 31810758, 29074584, 19217410
Next: step 6

6. Core CPA complex binds capped pre-mRNA
Spliceosomal A complex (capped, methylated pre-mRNA) + Core CPA complex -> Core CPA complex:Spliceosomal A complex (uncleaved pre-mRNA)
Location: nucleoplasm
Where:
  Spliceosomal A complex (capped, methylated pre-mRNA) = complex of RBM25 (CG4119), SUGP1 (CG31550), Ghost homologue of DDX5, RBM5 (CG4887), DNAJC8 (CG10375), barc, capped, methylated pre-mRNP:CBC complex, Ghost homologue of CCAR1, CDC40 (CG6015), U2 snRNP, U2AF, Ars2, Ghost homologue of SRRM2, DHX9 (mle), NiPp1, Prp40, TCERG1 (CG42724), U1 snRNP, Caper
  capped, methylated pre-mRNP:CBC complex = complex of capped, methylated pre-mRNA:CBC Complex, Alternative Splicing Factors
  capped, methylated pre-mRNA:CBC Complex = complex of Ghost homologue of pre-mRNA, capped and methylated, RNA Polymerase II holoenzyme complex (hyperphosphorylated):TFIIF complex, Cap Binding Complex (CBC)
  RNA Polymerase II holoenzyme complex (hyperphosphorylated):TFIIF complex = complex of TFIIF, RNA Polymerase II holoenzyme complex (hyperphosphorylated)
  TFIIF = complex of TfIIFalpha, TfIIFbeta
  RNA Polymerase II holoenzyme complex (hyperphosphorylated) = complex of p-S2,S5(CTD)-POLR2A (Polr2A), POLR2G, POLR2J, POLR2B, POLR2E, POLR2K, POLR2I, POLR2L, POLR2H, POLR2F, POLR2C, POLR2D
  p-S2,S5(CTD)-POLR2A (Polr2A): with O-phospho-L-serine at 1843, O-phospho-L-serine at 1847, O-phospho-L-serine at 1850, O-phospho-L-serine at 1857, O-phospho-L-serine at 1861, O-phospho-L-serine at 1864, O-phospho-L-serine at 1868, O-phospho-L-serine at 1871, O-phospho-L-serine at 1875, O-phospho-L-serine at 1878, O-phospho-L-serine at 1882, O-phospho-L-serine at 1889, O-phospho-L-serine at 1892, O-phospho-L-serine at 1896, O-phospho-L-serine at 1899, O-phospho-L-serine at 1906, O-phospho-L-serine at 1910, O-phospho-L-serine at 1913, O-phospho-L-serine at 1917, O-phospho-L-serine at 1920, O-phospho-L-serine at 1924, O-phospho-L-serine at 1927, O-phospho-L-serine at 1931, O-phospho-L-serine at 1934
  Cap Binding Complex (CBC) = complex of Cbp80, NCBP2 (Cbp20)
  Alternative Splicing Factors = any of caz(1-526), mub, heph, tra2, nonshuttling SRSFs, shuttling SRSFs, nonshuttling HNRNPs, shuttling HNRNPs, yps, Homologues of RBM10
  nonshuttling SRSFs = any of Srp54, SC35(2-221), SF2(1-221), SRSF12 (CG14230), Homologues of SRSF8
  Homologues of SRSF8 = any of SC35(2-282), maca
  shuttling SRSFs = any of SF2(2-248), SRSF10 (CG14230), Rbp1(1-164), Homologues of SRSF7
  Homologues of SRSF7 = any of Rbp1-like, Rbp1(1-238), Rsf1, x16
  nonshuttling HNRNPs = any of HNRNPC (CG42458), HNRNPU (CG30122)
  shuttling HNRNPs = any of sqd, glo, HnRNP-K, sm, Syp
  Homologues of RBM10 = any of RBM10 (CG4896), RBM10 (CG4887)
  U2 snRNP = complex of SF3B, snRNP Sm core complex, Spf45, cg9346, PHF5A, Prp5, SF3A, Spf30, scaf6, U2A, hfp, snf(1-225), Ghost homologue of U2 snRNA, DHX15
  SF3B = complex of Spx, Ghost homologue of SF3B6, SF3B5, SF3B2, SF3B3, DDX42 (CG6418), SF3B1
  snRNP Sm core complex = complex of 2xMe-SNRPD1 (SmD1), 2xMe-SNRPD3 (SmD3), SmD2, SmF, Me2-R108,R112-SNRPB (SmB), SNRPG, SmE
  2xMe-SNRPD1 (SmD1): with 2 x monomethylated residue
  2xMe-SNRPD3 (SmD3): with 2 x monomethylated residue
  Me2-R108,R112-SNRPB (SmB): with symmetric dimethyl-L-arginine at 108, symmetric dimethyl-L-arginine at 112
  SF3A = complex of SF3A1, SF3A2, noi
  U2AF = complex of U2af50, U2af38
  U1 snRNP = complex of snRNP-U1-C, snf(2-282), snRNP Sm core complex, snRNP-U1-70K, Ghost homologue of U1 snRNA
  Core CPA complex:Spliceosomal A complex (uncleaved pre-mRNA) = complex of Spliceosomal A complex (capped, methylated pre-mRNA), Core CPA complex
PMID: 25301781, 33440169, 40217094, 25301780, 7935383, 26891005, 29208711, 31242075, 29274231, 25403181, 23716637, 24149845, 24478330, 29186539, 33416026, 10669729, 11585929, 30257008, 37661812, 39305233, 31462423, 21295486, 25906188

7. PP1 dephosphorylates RNA Pol II
13 H2O + CPA:Spliceosomal A complex (uncleaved pre-mRNA) -> CPA:Spliceosomal A complex (uncleaved pre-mRNA, RNA Pol II Ser5 dephosphorylated) + 13 Pi
Location: nucleoplasm
Catalyst: CPA:Spliceosomal A complex (uncleaved pre-mRNA), protein serine/threonine phosphatase activity (EC 3.1.3.16)
Where:
  CPA:Spliceosomal A complex (uncleaved pre-mRNA) = complex of CPA complex, Spliceosomal A complex (capped, methylated pre-mRNA)
  CPA complex = complex of PP1:PPP1R10, hrg(1-745), Core CPA complex, CF II:ATP, snama
  PP1:PPP1R10 = complex of PPP1CA,(PPP1CB), Ghost homologue of PPP1R10
  PPP1CA,(PPP1CB) = any of Homologues of PPP1CA, PPP1CB (flw)
  Homologues of PPP1CA = any of Pp1-Y1, PPP1CA (PpY-55A), PPP1CA (Pp1-87B), PPP1CA (Pp1alpha-96A), PPP1CA (Pp1-13C), Pp1-Y2, PpN58A, PpD6, PpD5
  CF II:ATP = complex of PCF11, CLP1:ATP
  CLP1:ATP = complex of CLP1 (cbc), ATP
  CPA:Spliceosomal A complex (uncleaved pre-mRNA, RNA Pol II Ser5 dephosphorylated) = complex of CPA complex, Spliceosomal A complex (RNA Pol II Ser5 dephosphorylated)
  Spliceosomal A complex (RNA Pol II Ser5 dephosphorylated) = complex of RBM25 (CG4119), SUGP1 (CG31550), Ghost homologue of DDX5, RBM5 (CG4887), DNAJC8 (CG10375), barc, Ghost homologue of CCAR1, CDC40 (CG6015), U2 snRNP, U2AF, capped, methylated pre-mRNP:CBC complex (RNA Pol II Ser5 dephosphorylated), Ars2, Ghost homologue of SRRM2, DHX9 (mle), NiPp1, Prp40, TCERG1 (CG42724), U1 snRNP, Caper
  capped, methylated pre-mRNP:CBC complex (RNA Pol II Ser5 dephosphorylated) = complex of capped, methylated pre-mRNA:CBC Complex (RNA Pol II dephosphorylated on Ser5), Alternative Splicing Factors
  capped, methylated pre-mRNA:CBC Complex (RNA Pol II dephosphorylated on Ser5) = complex of Ghost homologue of pre-mRNA, capped and methylated, RNA Polymerase II holoenzyme complex (dephosphorylated on Ser5):TFIIF complex, Cap Binding Complex (CBC)
  RNA Polymerase II holoenzyme complex (dephosphorylated on Ser5):TFIIF complex = complex of RNA Polymerase II holoenzyme complex (dephosphorylated on Ser5), TFIIF
  RNA Polymerase II holoenzyme complex (dephosphorylated on Ser5) = complex of POLR2G, POLR2J, POLR2B, POLR2E, POLR2K, POLR2I, POLR2L, POLR2H, POLR2F, POLR2C, p-S2(CTD)-POLR2A (Polr2A), POLR2D
  p-S2(CTD)-POLR2A (Polr2A): with O-phospho-L-serine at 1847, O-phospho-L-serine at 1861, O-phospho-L-serine at 1868, O-phospho-L-serine at 1875, O-phospho-L-serine at 1882, O-phospho-L-serine at 1889, O-phospho-L-serine at 1896, O-phospho-L-serine at 1910, O-phospho-L-serine at 1917, O-phospho-L-serine at 1924, O-phospho-L-serine at 1931
PMID: 31677974, 12185079, 24204300, 20516061, 40244850
Next: step 8

8. RBBP6 activates CPSF complex
K63-Ub + CPA:Spliceosomal A complex (uncleaved pre-mRNA, RNA Pol II Ser5 dephosphorylated) -> Ub-K63-CPA:Spliceosomal A complex (uncleaved pre-mRNA, RNA Pol II Ser2 dephosphorylated)
Location: nucleoplasm
Catalyst: CPA:Spliceosomal A complex (uncleaved pre-mRNA, RNA Pol II Ser5 dephosphorylated), ubiquitin-protein transferase activity (active unit: snama) (EC 6.3.2.19)
Where:
  K63-Ub = any of Ub-63-RPS27A(1-76) (RpL40), Ubi-p5E(1-76) {ubiquitinylated lysine at 63}, Ubi-p63E(1-76) {ubiquitinylated lysine at 63}, Ub-63-UBC(1-76) (RpS27A)
  Ub-63-RPS27A(1-76) (RpL40): with ubiquitinylated lysine at 63
  Ub-63-UBC(1-76) (RpS27A): with ubiquitinylated lysine at 63
  Ub-K63-CPA:Spliceosomal A complex (uncleaved pre-mRNA, RNA Pol II Ser2 dephosphorylated) = complex of Ub-K63-CPA complex, Spliceosomal A complex (RNA Pol II Ser5 dephosphorylated)
  Ub-K63-CPA complex = complex of PP1:PPP1R10, hrg(1-745), CF II:ATP, Ub-K63-Core CPA complex, snama
  Ub-K63-Core CPA complex = complex of CSTF hexamer, CF I, Ub-K63-(NEW)CPSF, Sym
  Ub-K63-(NEW)CPSF = complex of Cpsf160, WDR33, Fip1, Cpsf100, Ub-K63-CPSF3:Zn2+, Clp
  Ub-K63-CPSF3:Zn2+ = complex of 2 Zn2+, Ub-K63-CPSF3 (Cpsf73)
  Ub-K63-CPSF3 (Cpsf73): with ubiquitinylated lysine
PMID: 17923699, 35177537, 35177536, 38503731

9. PABPN1-stimulated PAPOL synthesizes polyA tail at distal 3'UTR PAS
Pabp2 + Ub-K63-CPA:Spliceosomal A complex (pre-mRNA cleaved at distal 3'UTR PAS) + 250 ATP -> Ub-K63-CPA:PABPN1:Spliceosomal A complex (pre-mRNA polyadenylated at distal 3'UTR PAS) + 250 PPi
Location: nucleoplasm
Catalyst: Ub-K63-CPA:Spliceosomal A complex (pre-mRNA cleaved at distal 3'UTR PAS), poly(A) RNA polymerase activity (active unit: hrg(1-745)) (EC 2.7.7.19)
Where:
  Ub-K63-CPA:Spliceosomal A complex (pre-mRNA cleaved at distal 3'UTR PAS) = complex of Spliceosomal A complex (pre-mRNA cleaved at distal 3'UTR PAS), Ub-K63-CPA complex
  Spliceosomal A complex (pre-mRNA cleaved at distal 3'UTR PAS) = complex of RBM25 (CG4119), SUGP1 (CG31550), Ghost homologue of DDX5, RBM5 (CG4887), DNAJC8 (CG10375), barc, Ghost homologue of CCAR1, capped, methylated pre-mRNP:CBC complex (pre-mRNA cleaved at distal 3'UTR PAS), CDC40 (CG6015), U2 snRNP, U2AF, Ars2, Ghost homologue of SRRM2, DHX9 (mle), NiPp1, Prp40, TCERG1 (CG42724), U1 snRNP, Caper
  capped, methylated pre-mRNP:CBC complex (pre-mRNA cleaved at distal 3'UTR PAS) = complex of capped, methylated pre-mRNA:CBC Complex (pre-mRNA cleaved at distal 3'UTR PAS), Alternative Splicing Factors
  capped, methylated pre-mRNA:CBC Complex (pre-mRNA cleaved at distal 3'UTR PAS) = complex of Ghost homologue of pre-mRNA, capped and methylated, cleaved at distal 3'UTR PAS, RNA Polymerase II holoenzyme complex (dephosphorylated on Ser5):TFIIF complex, Cap Binding Complex (CBC)
  Ub-K63-CPA:PABPN1:Spliceosomal A complex (pre-mRNA polyadenylated at distal 3'UTR PAS) = complex of Pabp2, Spliceosomal A complex (pre-mRNA polyadenylated at distal 3'UTR PAS), Ub-K63-CPA complex
  Spliceosomal A complex (pre-mRNA polyadenylated at distal 3'UTR PAS) = complex of RBM25 (CG4119), SUGP1 (CG31550), Ghost homologue of DDX5, RBM5 (CG4887), DNAJC8 (CG10375), barc, Ghost homologue of CCAR1, capped, methylated pre-mRNP:CBC complex (pre-mRNA polyadenylated at distal 3'UTR PAS), CDC40 (CG6015), U2 snRNP, U2AF, Ars2, Ghost homologue of SRRM2, DHX9 (mle), NiPp1, Prp40, TCERG1 (CG42724), U1 snRNP, Caper
  capped, methylated pre-mRNP:CBC complex (pre-mRNA polyadenylated at distal 3'UTR PAS) = complex of Alternative Splicing Factors, capped, methylated pre-mRNA:CBC Complex (pre-mRNA polyadenylated at distal 3'UTR PAS)
  capped, methylated pre-mRNA:CBC Complex (pre-mRNA polyadenylated at distal 3'UTR PAS) = complex of Ghost homologue of 3'-polyadenylated (distal 3'UTR PAS), capped pre-mRNA, RNA Polymerase II holoenzyme complex (dephosphorylated on Ser5):TFIIF complex, Cap Binding Complex (CBC)
PMID: 30228199, 24076191, 28911096, 23306079, 28096519, 22244330, 35013598, 18288197, 38538052, 7852352, 31810758, 1878970, 19217410, 12853485, 30360761, 33985920

10. PABPN1-stimulated PAPOL synthesizes polyA tail at proximal 3'UTR PAS
Pabp2 + 250 ATP + Ub-K63-CPA:Spliceosomal A complex (pre-mRNA cleaved at proximal 3'UTR PAS) -> Ub-K63-CPA:PABPN1:Spliceosomal A complex (pre-mRNA polyadenylated at proximal 3'UTR PAS) + 250 PPi
Location: nucleoplasm
Catalyst: Ub-K63-CPA:Spliceosomal A complex (pre-mRNA cleaved at proximal 3'UTR PAS), poly(A) RNA polymerase activity (active unit: hrg(1-745)) (EC 2.7.7.19)
Where:
  Ub-K63-CPA:Spliceosomal A complex (pre-mRNA cleaved at proximal 3'UTR PAS) = complex of Spliceosomal A complex (pre-mRNA cleaved at proximal 3'UTR PAS), Ub-K63-CPA complex
  Spliceosomal A complex (pre-mRNA cleaved at proximal 3'UTR PAS) = complex of RBM25 (CG4119), SUGP1 (CG31550), Ghost homologue of DDX5, RBM5 (CG4887), DNAJC8 (CG10375), barc, Ghost homologue of CCAR1, CDC40 (CG6015), U2 snRNP, U2AF, Ars2, Ghost homologue of SRRM2, DHX9 (mle), NiPp1, Prp40, TCERG1 (CG42724), U1 snRNP, capped, methylated pre-mRNP:CBC complex (pre-mRNA cleaved at proximal 3'UTR PAS), Caper
  capped, methylated pre-mRNP:CBC complex (pre-mRNA cleaved at proximal 3'UTR PAS) = complex of capped, methylated pre-mRNA:CBC Complex (pre-mRNA cleaved at proximal 3'UTR PAS), Alternative Splicing Factors
  capped, methylated pre-mRNA:CBC Complex (pre-mRNA cleaved at proximal 3'UTR PAS) = complex of Ghost homologue of pre-mRNA, capped and methylated, cleaved at proximal 3'UTR PAS, RNA Polymerase II holoenzyme complex (dephosphorylated on Ser5):TFIIF complex, Cap Binding Complex (CBC)
  Ub-K63-CPA:PABPN1:Spliceosomal A complex (pre-mRNA polyadenylated at proximal 3'UTR PAS) = complex of Spliceosomal A complex (pre-mRNA polyadenylated at proximal 3'UTR PAS), Pabp2, Ub-K63-CPA complex
  Spliceosomal A complex (pre-mRNA polyadenylated at proximal 3'UTR PAS) = complex of RBM25 (CG4119), SUGP1 (CG31550), Ghost homologue of DDX5, RBM5 (CG4887), DNAJC8 (CG10375), barc, Ghost homologue of CCAR1, CDC40 (CG6015), U2 snRNP, U2AF, Ars2, Ghost homologue of SRRM2, DHX9 (mle), NiPp1, Prp40, capped, methylated pre-mRNP:CBC complex (pre-mRNA polyadenylated at proximal 3'UTR PAS), TCERG1 (CG42724), U1 snRNP, Caper
  capped, methylated pre-mRNP:CBC complex (pre-mRNA polyadenylated at proximal 3'UTR PAS) = complex of Alternative Splicing Factors, capped, methylated pre-mRNA:CBC Complex (pre-mRNA polyadenylated at proximal 3'UTR PAS)
  capped, methylated pre-mRNA:CBC Complex (pre-mRNA polyadenylated at proximal 3'UTR PAS) = complex of RNA Polymerase II holoenzyme complex (dephosphorylated on Ser5):TFIIF complex, Cap Binding Complex (CBC), Ghost homologue of 3'-polyadenylated (proximal 3'UTR PAS), capped pre-mRNA
PMID: 30228199, 24076191, 28911096, 23306079, 28096519, 22244330, 18288197, 38538052, 7852352, 31810758, 19217410, 1878970, 12853485, 33985920

11. PABPN1-stimulated PAPOL synthesizes polyA tail at intronic PAS
Ub-K63-CPA:Spliceosomal A complex (pre-mRNA cleaved at intronic PAS) + Pabp2 + 250 ATP -> 250 PPi + Ub-K63-CPA:PABPN1:Spliceosomal A complex (pre-mRNA polyadenylated at intronic PAS)
Location: nucleoplasm
Catalyst: Ub-K63-CPA:Spliceosomal A complex (pre-mRNA cleaved at intronic PAS), poly(A) RNA polymerase activity (active unit: hrg(1-745)) (EC 2.7.7.19)
Where:
  Ub-K63-CPA:Spliceosomal A complex (pre-mRNA cleaved at intronic PAS) = complex of Spliceosomal A complex (pre-mRNA cleaved at intronal PAS), Ub-K63-CPA complex
  Spliceosomal A complex (pre-mRNA cleaved at intronal PAS) = complex of RBM25 (CG4119), SUGP1 (CG31550), capped, methylated pre-mRNP:CBC complex (pre-mRNA cleaved at intronic PAS), Ghost homologue of DDX5, RBM5 (CG4887), DNAJC8 (CG10375), barc, Ghost homologue of CCAR1, CDC40 (CG6015), U2 snRNP, U2AF, Ars2, Ghost homologue of SRRM2, DHX9 (mle), NiPp1, Prp40, TCERG1 (CG42724), U1 snRNP, Caper
  capped, methylated pre-mRNP:CBC complex (pre-mRNA cleaved at intronic PAS) = complex of capped, methylated pre-mRNA:CBC Complex (pre-mRNA cleaved at intronic PAS), Alternative Splicing Factors
  capped, methylated pre-mRNA:CBC Complex (pre-mRNA cleaved at intronic PAS) = complex of Ghost homologue of pre-mRNA, capped and methylated, cleaved at intronic PAS, RNA Polymerase II holoenzyme complex (dephosphorylated on Ser5):TFIIF complex, Cap Binding Complex (CBC)
  Ub-K63-CPA:PABPN1:Spliceosomal A complex (pre-mRNA polyadenylated at intronic PAS) = complex of Pabp2, Ub-K63-CPA complex, Spliceosomal A complex (pre-mRNA polyadenylated at intronic PAS)
  Spliceosomal A complex (pre-mRNA polyadenylated at intronic PAS) = complex of RBM25 (CG4119), SUGP1 (CG31550), Ghost homologue of DDX5, RBM5 (CG4887), DNAJC8 (CG10375), barc, Ghost homologue of CCAR1, capped, methylated pre-mRNP:CBC complex (pre-mRNA polyadenylated at intronic PAS), CDC40 (CG6015), U2 snRNP, U2AF, Ars2, Ghost homologue of SRRM2, DHX9 (mle), NiPp1, Prp40, TCERG1 (CG42724), U1 snRNP, Caper
  capped, methylated pre-mRNP:CBC complex (pre-mRNA polyadenylated at intronic PAS) = complex of capped, methylated pre-mRNA:CBC Complex (pre-mRNA polyadenylated at intronic PAS), Alternative Splicing Factors
  capped, methylated pre-mRNA:CBC Complex (pre-mRNA polyadenylated at intronic PAS) = complex of Ghost homologue of 3'-polyadenylated (intronic PAS), capped pre-mRNA, RNA Polymerase II holoenzyme complex (dephosphorylated on Ser5):TFIIF complex, Cap Binding Complex (CBC)
PMID: 24076191, 31242075, 28911096, 23306079, 28096519, 8313473, 22244330, 37260513, 29712909, 18288197, 38538052, 7852352, 31810758, 1878970, 19217410, 12853485

12. Formation of the CF II complex
PCF11 + CLP1 (cbc) -> CF II
Location: nucleoplasm
Where:
  CF II = complex of PCF11, CLP1 (cbc)
PMID: 30139799, 11060040, 19217410, 15998810, 19217409, 30840896, 23474986, 30819644, 17495927

Genes (111): A8QI94, Ars2, CG10375, CG14230, CG30122, CG31550, CG4119, CG42458, CG42724, CG4887, CG4896, CG6015, CG6418, CG9346, Caper, Cbp20, Cbp80, Clp, Cpsf100, Cpsf160, Cpsf5, Cpsf6, Cpsf73, CstF50, CstF64, Dhx15, Fip1, HnRNP-K, NiPp1, Pabp2, Pcf11, Phf5a, Polr2A, Polr2B, Polr2C, Polr2D, Polr2E, Polr2F, Polr2G, Polr2H, Polr2I, Polr2J, Polr2K, Polr2L, Pp1-13C, Pp1-87B, Pp1-Y2, Pp1alpha-96A, PpD5, PpD6, PpN58A, PpY-55A, Prp40, Prp5, Rbp1, Rbp1-like, RpL40, RpS27A, Rsf1, SC35, SF2, SNRPG, Sf3a1, Sf3a2, Sf3b1, Sf3b2, Sf3b3, Sf3b5, SmB, SmD1, SmD2, SmD3, SmE, SmF, Spf30, Spf45, Spx, Srp54, Sym, Syp, TfIIFalpha, TfIIFbeta, U2A, U2af38, U2af50, Ubi-p5E, Ubi-p63E, Wdr33, barc, caz, cbc, flw, glo, heph, hfp, hrg, maca, mle, mub, noi, scaf6, sm, snRNP-U1-70K, snRNP-U1-C, snama, snf, sqd, su(f), tra2, x16, yps